2754695.3 (emmamglass/ProbioticsAndWomensHealth): Toluene degradation
Organism: Microvirga mediterraneensis
5 reactions and 7 genes.
The model file names no subsystems; reactions are grouped by the subsystem or pathway that their identifiers have in BiGG, VMH, KEGG or MetaCyc, so a group may be only a fragment of its pathway.
The model names genes by KEGG entries, such as rta:Rta_03090. These are probably homologs, not this organism's own genes.

- 2-Chloro-5-methyl-cis-dienelactone + H2O <=> 2-Chloro-5-methylmaleylacetate + H+ in the cytosol. Dienelactone Hydrolase (EC 3.1.1.45), encoded by rta:Rta_03090 or moc:BB934_26655 or moc:BB934_10560 or xba:C7S18_18470 or moc:BB934_11610.
- 3-Chloro-2-methylmaleylacetate + H+ => 3-Chloro-2-methyldienelactone + H2O in the cytosol. Dienelactone Hydrolase (EC 3.1.1.45), encoded by rta:Rta_03090 or moc:BB934_26655 or moc:BB934_10560 or xba:C7S18_18470 or moc:BB934_11610.
- O2 + 4-Methylcatechol => 3-Methyl-cis,cis-muconate + 2 H+ in the cytosol. 4-Methylcatechol:oxygen 1,2-oxidoreductase(decyclizing) (EC 1.13.11.1), encoded by mno:Mnod_8639.
- H+ + 3-Methyl-cis,cis-muconate <=> 3-Methylmuconolactone in the cytosol. muconate cycloisomerase (EC 5.5.1.1), encoded by rgi:RGI145_20855.
- 4-Methylmuconolactone => H+ + 3-Methyl-cis,cis-muconate in the cytosol. 4-Methylmuconolactone lyase (decyclizing) (EC 5.5.1.1, 5.5.1.7), encoded by rgi:RGI145_20855.